Selenocysteinyl-tRNA(Sec) biosynthesis in Branchiostoma lanceolatum

Class: Aminoacyl-tRNA biosynthesis. Proteins placed by automatic annotation (unreviewed entries).

Sub-pathway: selenocysteinyl-tRNA(Sec) from L-seryl-tRNA(Sec) (archaeal/eukaryal route)
Step 2 of 2: O-phospho-L-seryl-tRNA(Sec):L-selenocysteinyl-tRNA synthase (EC 2.9.1.2). Genes: SEPSECS (BLAG_LOCUS16136, A0A8K0ER82)
  O-phospho-L-seryl-tRNA(Sec) + selenophosphate + H2O = L-selenocysteinyl-tRNA(Sec) + 2 phosphate [RHEA:25041]
